5-phospho-alpha-D-ribose 1-diphosphate biosynthesis in Nocardioides soli

Class: Metabolic intermediate biosynthesis. Proteins placed by automatic annotation (unreviewed entries).

Sub-pathway: 5-phospho-alpha-D-ribose 1-diphosphate from D-ribose 5-phosphate (route I)
Step 1 of 1: ribose-phosphate diphosphokinase (EC 2.7.6.1). Genes: prs (FHU40_001764, A0A7W4VUE9)
  D-ribose 5-phosphate + ATP = 5-phospho-alpha-D-ribose 1-diphosphate + AMP + H(+) [RHEA:15609]
